Pathway: Tyrosine metabolism - Coriobacterium glomerans
KEGG pathway cgo00350
Organism: Coriobacterium glomerans (Prokaryotes > Bacteria > Actinomycetota > Coriobacterium)
Derived from the reference map by orthology, which does not show that the pathway is active here.
Class: Metabolism > Amino acid metabolism

Reactions:
* L-Tyrosine <=> 3-(4-Hydroxyphenyl)pyruvate. L-Tyrosine + 2-Oxoglutarate <=> 3-(4-Hydroxyphenyl)pyruvate + L-Glutamate (R00734, EC 2.6.1.1). Catalysed by aspartate aminotransferase: Corgl_0545.
* 3,4-Dihydroxyphenylethyleneglycol <=> 3,4-Dihydroxymandelaldehyde. 3,4-Dihydroxyphenylethyleneglycol + NAD+ <=> 3,4-Dihydroxymandelaldehyde + NADH + H+ (R04880, EC 1.1.1.1). Catalysed by acetaldehyde dehydrogenase / alcohol dehydrogenase: alcohol (Corgl_1066).

Compounds on the reference map, across all species:
Pyruvate; Succinate; L-Tyrosine; Fumarate; Phenol; Acetoacetate; Succinate semialdehyde; 3,4-Dihydroxy-L-phenylalanine; Tyramine; Hydroquinone; Homogentisate; L-Noradrenaline; 2,5-Dihydroxybenzoate; 4-Hydroxyphenylacetate; L-Adrenaline; 4-Coumarate; Dopaquinone; 4-Maleylacetoacetate; 3,5-Diiodo-L-tyrosine; 4-Fumarylacetoacetate; 3,4-Dihydroxyphenylacetate; 3-(4-Hydroxyphenyl)pyruvate; Maleic acid; L-Dopachrome; Thyroxine; Rosmarinate; Maleylpyruvate; N-Methyltyramine; Triiodothyronine; 3-Fumarylpyruvate; 3-Iodo-L-tyrosine; 2-Oxohept-3-enedioate; 4-Chlorophenylacetate; Dopamine; 4-Hydroxyphenylacetaldehyde; (R)-3-(4-Hydroxyphenyl)lactate; 3,4-Dihydroxyphenylacetaldehyde; 3-(3,4-Dihydroxyphenyl)pyruvate; 5-Carboxy-2-oxohept-3-enedioate; 5,6-Dihydroxyindole-2-carboxylate; 5-Carboxymethyl-2-hydroxymuconate; 3-Amino-3-(4-hydroxyphenyl)propanoate; 2-Hydroxy-5-carboxymethylmuconate semialdehyde; 4-(L-Alanin-3-yl)-2-hydroxy-cis,cis-muconate 6-semialdehyde; 5-(L-Alanin-3-yl)-2-hydroxy-cis,cis-muconate 6-semialdehyde; 4-Hydroxyphenylacetyl-CoA; 2-Hydroxy-3-(4-hydroxyphenyl)propenoate; 3,4-Dihydroxyphenylethyleneglycol; 3,4-Dihydroxymandelaldehyde; 5,6-Dihydroxyindole; Indole-5,6-quinone; 3,4-Dihydroxymandelate; 3-Methoxy-4-hydroxyphenylacetaldehyde; Homovanillate; 3-Methoxy-4-hydroxyphenylglycolaldehyde; 3-Methoxy-4-hydroxymandelate; Gentisate aldehyde; 3-Methoxytyramine; L-Metanephrine; L-Normetanephrine; 3-Hydroxyphenylacetate; 3-Methoxy-4-hydroxyphenylethyleneglycol; 4-Hydroxyphenylacetylglutamic acid; p-Hydroxyphenylacetylglycine; 2-Hydroxyhepta-2,4-dienedioate; 2-Carboxy-2,3-dihydro-5,6-dihydroxyindole; 4-Hydroxyphenylethanol; Salidroside; Stizolobate; Stizolobinate; Hordenine; 2,4-Dihydroxyhept-2-enedioate; 3,4-Dihydroxyphenylpropanoate; Cysteinyldopa; Phaeomelanin; Eumelanin; 5,6-Indolequinone-2-carboxylic acid; (R)-3-(3,4-Dihydroxyphenyl)lactate; Atromentin

Related pathways:
* Citrate cycle (TCA cycle); Phenylalanine metabolism; Phenylalanine, tyrosine and tryptophan biosynthesis; Pyruvate metabolism; Butanoate metabolism
